EMBL GEMs Oceanococcus atlanticus 22II S10r2: Lipopolysaccharide Biosynthesis / Recycling
Organism: Oceanococcus atlanticus 22II S10r2
15 reactions and 13 genes.
The model file names no subsystems; reactions are grouped by the subsystem or pathway that their identifiers have in BiGG, VMH, KEGG or MetaCyc, so a group may be only a fragment of its pathway.

1. 3-deoxy -D-manno-octulosonic -acid 8-phosphate synthase, EC 2.5.1.55
   D-Arabinose 5-phosphate + H2O + Phosphoenolpyruvate → 3-Deoxy-D-manno-octulosonate 8-phosphate + Phosphate  (cytosol)
   Genes: WP_083561229.1

2. 3-deoxy-manno-octulosonate-8-phosphatase, EC 3.1.3.45
   H2O + 3-Deoxy-D-manno-octulosonate 8-phosphate → 3-Deoxy-D-manno-2-octulosonate + Phosphate  (cytosol)
   Genes: WP_083563070.1

3. 3-deoxy-manno-octulosonate cytidylyltransferase, EC 2.7.7.38
   CTP + 3-Deoxy-D-manno-2-octulosonate → CMP-3-deoxy-D-manno-octulosonate + Diphosphate  (cytosol)
   Genes: WP_083559086.1

4. 3-deoxy-D-manno-octulosonic acid transferase, EC 2.4.99.12
   CMP-3-deoxy-D-manno-octulosonate + 2,3,2'3'-Tetrakis(beta-hydroxymyristoyl)-D-glucosaminyl-1,6-beta-D-glucosamine 1,4'-bisphosphate → CMP + H+ + KDO-lipid IV(A)  (cytosol)
   Genes: WP_083559732.1

5. 3-deoxy-D-manno-octulosonic acid transferase, EC 2.4.99.13
   CMP-3-deoxy-D-manno-octulosonate + KDO-lipid IV(A) → CMP + H+ + KDO(2)-lipid IV(A)  (cytosol)
   Genes: WP_083559732.1

6. Endotoxin Synthesis (palmitoleoyl ACP)
   Cis-hexadec-9-enoyl-[acyl-carrier protein] (n-C16:1) + KDO(2)-lipid IV(A) → Acyl carrier protein + KDO(2)-lipid IV(A) with palmitoleoyl  (cytosol)
   Genes: WP_083561167.1

7. UDP-N-acetylglucosamine acyltransferase, EC 2.3.1.129
   (R)-3-Hydroxytetradecanoyl-[acyl-carrier protein] + UDP-N-acetyl-D-glucosamine ⇌ Acyl carrier protein + UDP-3-O-(3-hydroxytetradecanoyl)-N-acetylglucosamine  (cytosol)
   Genes: WP_083561236.1 or (WP_083561236.1 and WP_083562464.1)

8. UDP-3-O-acetylglucosamine deacetylase, EC 3.5.1.108
   H2O + UDP-3-O-(3-hydroxytetradecanoyl)-N-acetylglucosamine → Acetate + UDP-3-O-(3-hydroxytetradecanoyl)-D-glucosamine  (cytosol)
   Genes: WP_083560162.1

9. UDP-3-O-(3-hydroxymyristoyl)glucosamine acyltransferase, EC 2.3.1.191
   (R)-3-Hydroxytetradecanoyl-[acyl-carrier protein] + UDP-3-O-(3-hydroxytetradecanoyl)-D-glucosamine → Acyl carrier protein + H+ + UDP-2,3-bis(3-hydroxytetradecanoyl)glucosamine  (cytosol)
   Genes: WP_083561784.1

10. Lipid A disaccaride synthase, EC 2.4.1.182
   2,3-Bis(3-hydroxytetradecanoyl)-beta-D-glucosaminyl 1-phosphate + UDP-2,3-bis(3-hydroxytetradecanoyl)glucosamine → H+ + Lipid A Disaccharide + UDP  (cytosol)
   Genes: WP_083561235.1

11. Tetraacyldisaccharide 4'kinase, EC 2.7.1.130
   ATP + Lipid A Disaccharide → ADP + H+ + 2,3,2'3'-Tetrakis(beta-hydroxymyristoyl)-D-glucosaminyl-1,6-beta-D-glucosamine 1,4'-bisphosphate  (cytosol)
   Genes: WP_083560957.1

12. UDP-sugar hydrolase, EC 3.6.1.54
   H2O + UDP-2,3-bis(3-hydroxytetradecanoyl)glucosamine → 2 H+ + 2,3-Bis(3-hydroxytetradecanoyl)-beta-D-glucosaminyl 1-phosphate + UMP  (cytosol)
   Genes: WP_083562364.1

13. Endotoxin Synthesis (myristoyl transferase)
   KDO(2)-lipid IV(A) with palmitoleoyl + Myristoyl-ACP (n-C14:0ACP) → Acyl carrier protein + Cold adapted KDO(2)-lipid (A)  (cytosol)

14. Lipid (cold) A transport via ABC system (periplasm)
   ATP [cytosol] + H2O [cytosol] + Cold adapted KDO(2)-lipid (A) [cytosol] → ADP [cytosol] + H+ [cytosol] + Phosphate [cytosol] + Cold adapted KDO(2)-lipid (A) [periplasm]
   Genes: WP_083560958.1

15. Cold lipid A transport via vector (periplasm to extracellular)
   Cold adapted KDO(2)-lipid (A) [periplasm] → Cold adapted KDO(2)-lipid (A) [extracellular space]